A KEGG organism pathway
Organism: Schleiferilactobacillus harbinensis (Prokaryotes > Bacteria > Bacilli > Schleiferilactobacillus)
Derived from the reference map by orthology, which does not show that the pathway is active here.

## Reactions
Nicotinate D-ribonucleotide <=> Deamino-NAD+. ATP + Nicotinate D-ribonucleotide <=> Diphosphate + Deamino-NAD+ (R03005, EC 2.7.7.18). Catalysed by nicotinate-nucleotide adenylyltransferase: D1010_11030.
Deamino-NAD+ => NAD+. ATP + Deamino-NAD+ + Ammonia <=> AMP + Diphosphate + NAD+ (R00189, EC 6.3.1.5). Catalysed by NAD+ synthase: nadE (D1010_11885).
Succinate semialdehyde => Succinate. Succinate semialdehyde + NAD+ + H2O <=> Succinate + NADH + H+ (R00713, EC 1.2.1.16). Catalysed by succinate-semialdehyde dehydrogenase / glutarate-semialdehyde dehydrogenase: D1010_15175.
Succinate semialdehyde => Succinate. Succinate semialdehyde + NADP+ + H2O <=> Succinate + NADPH + H+ (R00714, EC 1.2.1.16, 1.2.1.79). Catalysed by succinate-semialdehyde dehydrogenase / glutarate-semialdehyde dehydrogenase: D1010_15175.
Nicotinate D-ribonucleotide <=> Nicotinate. Nicotinate D-ribonucleotide + Diphosphate + ADP + Orthophosphate <=> Nicotinate + 5-Phospho-alpha-D-ribose 1-diphosphate + ATP + H2O + H+ (R01724, EC 6.3.4.21). Catalysed by nicotinate phosphoribosyltransferase: D1010_05655, D1010_11890.
Nicotinate D-ribonucleoside <=> Nicotinate. Nicotinate D-ribonucleoside + Orthophosphate <=> Nicotinate + alpha-D-Ribose 1-phosphate + H+ (R02295, EC 2.4.2.1). Catalysed by purine-nucleoside phosphorylase: deoD (D1010_02830).
Nicotinamide D-ribonucleotide <=> NAD+. ATP + Nicotinamide D-ribonucleotide <=> Diphosphate + NAD+ (R00137, EC 2.7.7.18). Catalysed by nicotinate-nucleotide adenylyltransferase: D1010_11030.
NAD+ => NADP+. ATP + NAD+ <=> ADP + NADP+ (R00104, EC 2.7.1.23). Catalysed by NAD+ kinase: D1010_05020.
NAD+ => Nicotinamide. NAD+ + Histone N6-acetyl-L-lysine + H2O <=> Nicotinamide + Histone-L-lysine + O-Acetyl-ADP-ribose + H+ (R10633, EC 2.3.1.286). Catalysed by NAD-dependent protein deacetylase/lipoamidase: D1010_03430, D1010_03545.
NAD+ => Nicotinamide. NAD+ + Protein N6-acetyl-L-lysine + H2O <=> Nicotinamide + Protein lysine + O-Acetyl-ADP-ribose + H+ (R10634, EC 2.3.1.286). Catalysed by NAD-dependent protein deacetylase/lipoamidase: D1010_03430, D1010_03545.
Nicotinamide-beta-riboside <=> Nicotinamide. Nicotinamide-beta-riboside + Orthophosphate <=> Nicotinamide + alpha-D-Ribose 1-phosphate (R02294, EC 2.4.2.1). Catalysed by purine-nucleoside phosphorylase: deoD.

Name of this pathway: Nicotinate and nicotinamide metabolism - Schleiferilactobacillus harbinensis
KEGG pathway lhb00760
Class: Metabolism > Metabolism of cofactors and vitamins
